Histidine metabolism in unclassified Desulfovibrio (metagenomic species pangenome msp_1387)
Subsystem of Gut microbiome atlas model msp_1387, a genome-scale metabolic model of unclassified Desulfovibrio (metagenomic species pangenome msp_1387). It holds 7 reactions.
The model file names no subsystems; reactions are grouped by the subsystem or pathway that their identifiers have in BiGG, VMH, KEGG or MetaCyc, so a group may be only a fragment of its pathway.

1. 1-(5-Phospho-D-ribosyl)-ATP:pyrophosphate phosphoribosyl-transferase, EC 2.4.2.17
   ATP + PRPP → PPi + Phosphoribosyl-ATP  (cytosol)

2. L-Histidinol-phosphate phosphohydrolase, EC 3.1.3.15
   H2O + L-histidinol-phosphate → Phosphate + H+ + L-Histidinol  (cytosol)

3. 5-Amino-2-oxopentanoate:2-oxoglutarate aminotransferase, EC 2.6.1.9
   2-Oxoglutarate + L-histidinol-phosphate ⇌ L-Glutamate + imidazole acetol-phosphate  (cytosol)

4. 1-(5-phospho-D-ribosyl)-AMP 1,6-hydrolase, EC 3.5.4.19
   H2O + Phosphoribosyl-AMP ⇌ phosphoribosylformiminoaicar-phosphate  (cytosol)

5. N-(5'-Phospho-D-ribosylformimino)-5-amino-1-, EC 5.3.1.16
   phosphoribosylformiminoaicar-phosphate ⇌ phosphoribulosylformimino-AICAR-phosphate  (cytosol)

6. Imidazole-glycerol-3-phosphate synthase, EC 2.4.2.-, 4.1.3.-, 4.3.2.10
   L-Glutamine + phosphoribulosylformimino-AICAR-phosphate → L-Glutamate + H+ + D-erythro-imidazol-glycerol-phosphate + AICAR  (cytosol)

7. Imidazole acetaldehyde:NAD+ oxidoreductase, EC 1.2.1.3
   H2O + NAD + Imidazole acetaldehyde → NADH + 2 H+ + 4-Imidazoleacetate  (cytosol)